# O-Antigen repeat unit biosynthesis - Shigella boydii CDC 3083-94 (serotype 18)
KEGG pathway sbc00542
Organism: Shigella boydii CDC 3083-94 (serotype 18) (Prokaryotes > Bacteria > Enterobacteria > Shigella)
Derived from the reference map by orthology, which does not show that the pathway is active here.
Class: Metabolism > Glycan biosynthesis and metabolism

O-antigen is a repetitive glycan polymer synthesized as the most variable part in the lipopolysaccharide (LPS) biosynthesis (map00541). Structural diversity of O-antigen repeat units results from genetic diversity as summarized here for completely sequenced Escherichia coli genomes, many of which are for pathogenic strains.

## Genes
- wecA (SbBS512_E4137): undecaprenyl-phosphate alpha-N-acetylglucosaminyl 1-phosphatetransferase [K02851; EC 2.7.8.33, 2.7.8.35]
